One subsystem of EMBL GEMs Cellulosilyticum ruminicola JCM 14822, a genome-scale metabolic model of Cellulosilyticum ruminicola JCM 14822: 88 reactions and 35 genes.
The model file names no subsystems; reactions are grouped by the subsystem or pathway that their identifiers have in BiGG, VMH, KEGG or MetaCyc, so a group may be only a fragment of its pathway.

- 2',3'-Cyclic UMP + H2O -> 3'-UMP + H+ in the periplasm. 2',3'-cyclic-nucleotide phosphodiesterase (UMP) (periplasm) (EC 3.1.4.16), encoded by WP_054744061.1 or WP_083461208.1.
- 3'-UMP + H2O -> Phosphate + Uridine in the periplasm. 3'-nucleotidase (UMP) (periplasm) (EC 3.1.3.6), encoded by WP_054744061.1 or WP_083461208.1.
- 2',3'-Cyclic CMP + H2O -> 3'-cmp + H+ in the periplasm. 2',3'-cyclic-nucleotide phosphodiesterase (CMP) (periplasm) (EC 3.1.4.16), encoded by WP_054744061.1 or WP_083461208.1.
- 3'-cmp + H2O -> Cytidine + Phosphate in the periplasm. 3'-nucleotidase (CMP) (periplasm) (EC 3.1.3.6), encoded by WP_054744061.1 or WP_083461208.1.
- 2',3'-Cyclic AMP + H2O -> 3'-AMP + H+ in the periplasm. 2',3'-cyclic-nucleotide phosphodiesterase (AMP) (periplasm) (EC 3.1.4.16), encoded by WP_054744061.1 or WP_083461208.1.
- 3'-AMP + H2O -> Adenosine + Phosphate in the periplasm. 3'-nucleotidase (AMP) (periplasm) (EC 3.1.3.6), encoded by WP_054744061.1 or WP_083461208.1.
- 2',3'-Cyclic GMP + H2O -> 3'-GMP + H+ in the periplasm. 2',3'-cyclic-nucleotide phosphodiesterase (GMP) (periplasm) (EC 3.1.4.16), encoded by WP_054744061.1 or WP_083461208.1.
- 3'-GMP + H2O -> Guanosine + Phosphate in the periplasm. 3'-nucleotidase (GMP) (periplasm) (EC 3.1.3.6), encoded by WP_054744061.1 or WP_083461208.1.
- AMP + ATP <-> 2 ADP in the cytosol. Adenylate kinase (EC 2.7.4.3), encoded by WP_054739486.1.
- AMP + GTP <-> ADP + GDP in the cytosol. Adentylate kinase (GTP) (EC 2.7.4.4), encoded by WP_054739486.1.
- ATP + H+ + H2O -> ITP + Ammonium in the cytosol. ATP amine hydrolysis (spontaneous) (EC 3.5.4.18), spontaneous (no gene).
- AMP + ITP <-> ADP + IDP in the cytosol. Adentylate kinase (ITP), encoded by WP_054739486.1.
- H2O + ITP -> H+ + IDP + Phosphate in the cytosol. Nucleoside-triphosphatase (ITP) (EC 3.6.1.5), encoded by WP_054739158.1.
- H2O + ITP -> H+ + IMP + Diphosphate in the cytosol. Nucleoside triphosphate pyrophosphorylase (itp) (EC 3.6.1.8), encoded by WP_054739020.1 or WP_083461211.1.
- H2O + IMP -> Inosine + Phosphate in the cytosol. 5'-nucleotidase (IMP) (EC 3.1.3.5), encoded by WP_054743906.1.
- ATP + Inosine -> ADP + H+ + IMP in the cytosol. Insosine kinase (EC 2.7.1.73), no gene assigned.
- ATP + CMP <-> ADP + CDP in the cytosol. Cytidylate kinase (CMP) (EC 2.7.4.25), encoded by WP_054742943.1.
- CDP + Reduced thioredoxin -> DCDP + H2O + Oxidized thioredoxin in the cytosol. Ribonucleoside-diphosphate reductase (CDP) (EC 1.17.4.1), encoded by WP_054740092.1.
- ATP + DCMP <-> ADP + DCDP in the cytosol. Cytidylate kinase (dCMP) (EC 2.7.4.25), encoded by WP_054742943.1.
- 2 GTP -> 2 Diphosphate + Cyclic diguanosine monophosphate in the cytosol. Diguanylate cyclase, encoded by WP_054740213.1 or WP_054743264.1 or WP_054743602.1 or WP_054743949.1 or WP_083461290.1 or WP_083461364.1.
- GTP + H+ + H2O -> Ammonium + XTP in the cytosol. GTP amine hydrolysis (spontaneous), spontaneous (no gene).
- H2O + XTP -> H+ + Diphosphate + Xanthosine 5'-phosphate in the cytosol. Nucleoside triphosphate pyrophosphorylase (xtp) (EC 3.6.1.66), encoded by WP_054739020.1.
- H2O + Xanthosine 5'-phosphate -> Phosphate + Xanthosine in the cytosol. 5'-nucleotidase (XMP) (EC 3.1.3.5), encoded by WP_054743906.1.
- Guanine + H+ + H2O -> Ammonium + Xanthine in the cytosol. Guanine deaminase (EC 3.5.4.3), encoded by WP_054741464.1.
- 5-Phospho-alpha-D-ribose 1-diphosphate + Xanthine -> Diphosphate + Xanthosine 5'-phosphate in the cytosol. Xanthine phosphoribosyltransferase (EC 2.4.2.8), encoded by WP_054742834.1.
- Guanine + 5-Phospho-alpha-D-ribose 1-diphosphate -> GMP + Diphosphate in the cytosol. Guanine phosphoribosyltransferase (EC 2.4.2.8), encoded by WP_054738526.1 or WP_054741435.1 or WP_054741659.1.
- ATP + GMP <-> ADP + GDP in the cytosol. Guanylate kinase (GMP:ATP) (EC 2.7.4.8), encoded by WP_054739175.1.
- GMP + H2O -> Guanosine + Phosphate in the cytosol. 5'-nucleotidase (GMP) (EC 3.1.3.5), encoded by WP_054743906.1.
- ATP + Guanosine -> ADP + GMP + H+ in the cytosol. Guanosine kinase (EC 2.7.1.73), no gene assigned.
- H2O + 5-Phosphoguanylyl(3->5)guanosine -> 2 GMP + H+ in the cytosol. Linear diguanylate phosphodiesterase, no gene assigned.
- ATP + H+ + Nicotinate D-ribonucleotide <-> Deamino-NAD+ + Diphosphate in the cytosol. Nicotinate-nucleotide adenylyltransferase (EC 2.7.7.18), encoded by WP_083461403.1.
- CMP + H2O -> Cytidine + Phosphate in the cytosol. 5'-nucleotidase (CMP) (EC 3.1.3.91), encoded by WP_054743906.1.
- Cytidine + H+ + H2O -> Ammonium + Uridine in the cytosol. Cytidine deaminase (EC 3.5.4.5), encoded by WP_054742542.1.
- Phosphate + Uridine <-> Alpha-D-Ribose 1-phosphate + Uracil in the cytosol. Pyrimidine-nucleoside phosphorylase (uracil) (EC 2.4.2.3), encoded by WP_054742954.1.
- Adenosine + Phosphate <-> Adenine + Alpha-D-Ribose 1-phosphate in the cytosol. Purine-nucleoside phosphorylase (Adenosine) (EC 2.4.2.1), encoded by WP_054740355.1.
- Adenine + 5-Phospho-alpha-D-ribose 1-diphosphate -> AMP + Diphosphate in the cytosol. Adenine phosphoribosyltransferase (EC 2.4.2.8), encoded by WP_054741435.1.
- Deoxyadenosine + Phosphate <-> 2-Deoxy-D-ribose 1-phosphate + Adenine in the cytosol. Purine-nucleoside phosphorylase (Deoxyadenosine) (EC 2.4.2.1), encoded by WP_054740355.1.
- Deoxyuridine + Phosphate <-> 2-Deoxy-D-ribose 1-phosphate + Uracil in the cytosol. Deoxyuridine phosphorylase (EC 2.4.2.4), encoded by WP_054740355.1 or WP_054742954.1.
- Deoxyinosine + Phosphate <-> 2-Deoxy-D-ribose 1-phosphate + Hypoxanthine in the cytosol. Purine-nucleoside phosphorylase (Deoxyinosine) (EC 2.4.2.4), no gene assigned.
- Phosphate + Thymidine <-> 2-Deoxy-D-ribose 1-phosphate + Thymine in the cytosol. Thymidine phosphorylase (EC 2.4.2.4), encoded by WP_054742954.1.
- Hypoxanthine + 5-Phospho-alpha-D-ribose 1-diphosphate -> IMP + Diphosphate in the cytosol. Hypoxanthine phosphoribosyltransferase (Hypoxanthine) (EC 2.4.2.8), encoded by WP_054738526.1 or WP_054741659.1.
- 5-Phospho-alpha-D-ribose 1-diphosphate + Uracil -> Diphosphate + UMP in the cytosol. Uracil phosphoribosyltransferase (EC 2.4.2.9), encoded by WP_054740642.1.
- H2O + UMP -> Phosphate + Uridine in the cytosol. 5'-nucleotidase (UMP) (EC 3.1.3.5), encoded by WP_054743906.1.
- ATP + Uridine -> ADP + H+ + UMP in the cytosol. Uridine kinase  ATPUridine (EC 2.7.1.48), encoded by WP_054740605.1 or WP_054742876.1.
- ATP + UMP <-> ADP + UDP in the cytosol. UMP kinase (EC 2.7.4.4), encoded by WP_054742943.1.
- GTP + Uridine -> GDP + H+ + UMP in the cytosol. Uridine kinase (GTP:Uridine) (EC 2.7.1.48), encoded by WP_054740605.1 or WP_054742876.1.
- ATP + Cytidine -> ADP + CMP + H+ in the cytosol. ATP:cytidine 5'-phosphotransferase (EC 2.7.1.48), encoded by WP_054742876.1.
- Cytidine + GTP -> CMP + GDP + H+ in the cytosol. Cytidine kinase (GTP) (EC 2.7.1.48), encoded by WP_054740605.1 or WP_054742876.1.
- AMP + H2O -> Adenosine + Phosphate in the cytosol. 5'-nucleotidase (AMP) (EC 3.1.3.5), encoded by WP_054743906.1.
- Adenosine + ATP -> ADP + AMP + H+ in the cytosol. Adenosine kinase (EC 2.7.1.74), encoded by WP_054739486.1.
- GTP + H2O -> GDP + H+ + Phosphate in the cytosol. Nucleoside-triphosphatase (GTP) (EC 3.6.5.6), encoded by WP_054739158.1.
- CTP + H2O -> CDP + H+ + Phosphate in the cytosol. Nucleoside-triphosphatase (CTP) (EC 3.6.1.5), encoded by WP_054739158.1.
- GTP + H2O -> GMP + H+ + Diphosphate in the cytosol. Nucleoside triphosphate pyrophosphorylase (gtp) (EC 3.6.1.8), encoded by WP_054738861.1 or WP_083461211.1.
- CTP + H2O -> CMP + H+ + Diphosphate in the cytosol. Nucleoside triphosphate pyrophosphorylase (ctp) (EC 3.6.1.8), encoded by WP_054738861.1 or WP_083461211.1.
- ATP + H2O -> AMP + H+ + Diphosphate in the cytosol. Nucleoside triphosphate pyrophosphorylase (atp) (EC 3.6.1.8), encoded by WP_083461211.1.
- H+ + Phosphoenolpyruvate + UDP -> Pyruvate + UTP in the cytosol. Pyruvate kinase(2) (EC 2.7.1.40), no gene assigned.
- H2O + UTP -> H+ + Diphosphate + UMP in the cytosol. Nucleoside triphosphate pyrophosphorylase (utp) (EC 3.6.1.8), encoded by WP_083461211.1.
- Reduced thioredoxin + UTP -> DUTP + H2O + Oxidized thioredoxin in the cytosol. Ribonucleoside triphosphate reductase  UTP (EC 1.17.4.2), encoded by WP_054741364.1.
- DUTP + H2O -> DUMP + H+ + Diphosphate in the cytosol. DUTP diphosphatase (EC 3.6.1.23), encoded by WP_054738861.1 or WP_054741368.1.
- DUMP + H2O -> Deoxyuridine + Phosphate in the cytosol. 5'-nucleotidase (dUMP) (EC 3.1.3.89), encoded by WP_054743906.1.
- ATP + Deoxyuridine -> ADP + DUMP + H+ in the cytosol. Deoxyuridine kinase (ATP:Deoxyuridine) (EC 2.7.1.21), encoded by WP_054739088.1.
- DUMP + 5,10-Methylenetetrahydrofolate -> 7,8-Dihydrofolate + DTMP in the cytosol. Thymidylate synthase (EC 2.1.1.45), encoded by WP_054740020.1.
- ATP + DTMP <-> ADP + DTDP in the cytosol. DTMP kinase (EC 2.7.4.9), no gene assigned.
- ATP + DTDP <-> ADP + DTTP in the cytosol. Nucleoside-diphosphate kinase (ATP:dTDP) (EC 2.7.4.6), no gene assigned.
- DTTP + H2O -> DTMP + H+ + Diphosphate in the cytosol. Nucleoside triphosphate pyrophosphorylase (dttp) (EC 3.6.1.19), encoded by WP_054738861.1 or WP_083461211.1.
- DTMP + H2O -> Phosphate + Thymidine in the cytosol. 5'-nucleotidase (dTMP) (EC 3.1.3.89), encoded by WP_054743906.1.
- ATP + Thymidine -> ADP + DTMP + H+ in the cytosol. Thymidine kinase (ATP:thymidine) (EC 2.7.1.21), encoded by WP_054739088.1.
- ATP + DUMP <-> ADP + DUDP in the cytosol. Uridylate kinase (dUMP) (EC 2.7.4.9), encoded by WP_054742943.1.
- ADP + Reduced thioredoxin -> DADP + H2O + Oxidized thioredoxin in the cytosol. Ribonucleoside-diphosphate reductase (ADP) (EC 1.17.4.1), encoded by WP_054740092.1.
- ATP + DAMP <-> ADP + DADP in the cytosol. Deoxyadenylate kinase (EC 2.7.4.3), encoded by WP_054739486.1 or WP_054742092.1.
- GDP + Reduced thioredoxin -> DGDP + H2O + Oxidized thioredoxin in the cytosol. Ribonucleoside-diphosphate reductase (GDP) (EC 1.17.4.1), encoded by WP_054740092.1.
- ATP + DGMP <-> ADP + DGDP in the cytosol. Deoxyguanylate kinase (dGMP:ATP) (EC 2.7.4.8), encoded by WP_054739175.1.
- ATP + DGDP <-> ADP + DGTP in the cytosol. Nucleoside-diphosphate kinase (ATP:dGDP) (EC 2.7.4.6), no gene assigned.
- DGTP + H2O -> DGMP + H+ + Diphosphate in the cytosol. Nucleoside triphosphate pyrophosphorylase (dgtp) (EC 3.6.1.19), encoded by WP_054738861.1 or WP_083461211.1.
- DGMP + H2O -> Deoxyguanosine + Phosphate in the cytosol. 5'-nucleotidase (dGMP) (EC 3.1.3.89), encoded by WP_054743906.1.
- DGTP + H2O -> Deoxyguanosine + Inorganic triphosphate in the cytosol. Nucleoside triphosphate tripolyhydrolase (EC 3.1.5.1), encoded by WP_054740619.1.
- Reduced thioredoxin + UDP -> DUDP + H2O + Oxidized thioredoxin in the cytosol. Ribonucleoside-diphosphate reductase (UDP) (EC 1.17.4.1), encoded by WP_054740092.1.
- ATP + Reduced thioredoxin -> DATP + H2O + Oxidized thioredoxin in the cytosol. Ribonucleoside triphosphate reductase  ATP (EC 1.17.4.2), encoded by WP_054741364.1.
- DATP + H+ + H2O -> DITP + Ammonium in the cytosol. DATP amine hydrolysis (spontaneous), spontaneous (no gene).
- DITP + H2O -> DIMP + H+ + Diphosphate in the cytosol. Nucleoside triphosphate pyrophosphorylase (ditp) (EC 3.6.1.66), encoded by WP_054739020.1 or WP_083461211.1.
- DIMP + H2O -> Deoxyinosine + Phosphate in the cytosol. 5'-nucleotidase (dIMP), no gene assigned.
- DATP + H2O -> DAMP + H+ + Diphosphate in the cytosol. Nucleoside triphosphate pyrophosphorylase (datp) (EC 3.6.1.19), encoded by WP_083461211.1.
- DAMP + H2O -> Deoxyadenosine + Phosphate in the cytosol. 5'-nucleotidase (dAMP) (EC 3.1.3.89), encoded by WP_054743906.1.
- GTP + Reduced thioredoxin -> DGTP + H2O + Oxidized thioredoxin in the cytosol. Ribonucleoside triphosphate reductase  GTP (EC 1.17.4.2), encoded by WP_054741364.1.
- CTP + Reduced thioredoxin -> DCTP + H2O + Oxidized thioredoxin in the cytosol. Ribonucleoside triphosphate reductase  CTP (EC 1.17.4.2), encoded by WP_054741364.1.
- DCTP + H2O -> DCMP + H+ + Diphosphate in the cytosol. Nucleoside triphosphate pyrophosphorylase (dctp) (EC 3.6.1.65), encoded by WP_054738861.1 or WP_083461211.1.
- DCMP + H2O -> Deoxycytidine + Phosphate in the cytosol. 5'-nucleotidase (dCMP) (EC 3.1.3.89), encoded by WP_054743906.1.
- Deoxycytidine + H+ + H2O -> Deoxyuridine + Ammonium in the cytosol. Deoxycytidine deaminase (EC 3.5.4.5), encoded by WP_054742542.1.

Genes: WP_054744061.1, WP_083461208.1, WP_054739486.1, WP_054741435.1, WP_054742542.1, WP_054742876.1, WP_054740605.1, WP_054742943.1, WP_054742092.1, WP_054739175.1, WP_054740213.1, WP_054743264.1, WP_054743602.1, WP_054743949.1, WP_083461290.1, WP_083461364.1, WP_054739088.1, WP_054740355.1, WP_054742954.1, WP_054738861.1, WP_054741368.1, WP_054741464.1, WP_054738526.1, WP_054741659.1, WP_083461403.1, WP_054743906.1, WP_054739158.1, WP_083461211.1, WP_054739020.1, WP_054740619.1, WP_054740092.1, WP_054741364.1, WP_054740020.1, WP_054740642.1, WP_054742834.1

Subsystem: Nucleotide Salvage Pathway